Phospholipid metabolism in Pteropus vampyrus

Class: Lipid metabolism. Proteins placed by automatic annotation (unreviewed entries).

Member: 1-acylglycerophosphocholine O-acyltransferase (EC 2.3.1.23); 1-acylglycerol-3-phosphate O-acyltransferase (EC 2.3.1.51); 1-alkylglycerophosphocholine O-acetyltransferase (EC 2.3.1.67); plasmalogen synthase (EC 2.3.1.25). Genes: LPCAT2 (A0A6P3Q395)
  a 1-acyl-sn-glycero-3-phosphocholine + an acyl-CoA = a 1,2-diacyl-sn-glycero-3-phosphocholine + CoA [RHEA:12937]
  1-hexadecanoyl-sn-glycero-3-phosphocholine + (9Z)-octadecenoyl-CoA = 1-hexadecanoyl-2-(9Z-octadecenoyl)-sn-glycero-3-phosphocholine + CoA [RHEA:35991]
  a 1-acyl-sn-glycero-3-phosphate + an acyl-CoA = a 1,2-diacyl-sn-glycero-3-phosphate + CoA [RHEA:19709]
  a 1-O-alkyl-sn-glycero-3-phosphocholine + acetyl-CoA = a 1-O-alkyl-2-acetyl-sn-glycero-3-phosphocholine + CoA [RHEA:18461]
  1-O-hexadecyl-sn-glycero-3-phosphocholine + acetyl-CoA = 1-O-hexadecyl-2-acetyl-sn-glycero-3-phosphocholine + CoA [RHEA:37719]
  1-hexadecanoyl-sn-glycero-3-phosphocholine + acetyl-CoA = 1-hexadecanoyl-2-acetyl-sn-glycero-3-phosphocholine + CoA [RHEA:37703]
  a 1-O-(1Z-alkenyl)-sn-glycero-3-phosphocholine + an acyl-CoA = a 1-O-(1Z-alkenyl)-2-acyl-sn-glycero-3-phosphocholine + CoA [RHEA:10344]
  1-hexadecanoyl-sn-glycero-3-phosphate + (9Z)-octadecenoyl-CoA = 1-hexadecanoyl-2-(9Z-octadecenoyl)-sn-glycero-3-phosphate + CoA [RHEA:33187]
  1-(9Z-octadecenoyl)-sn-glycero-3-phosphate + (9Z)-octadecenoyl-CoA = 1,2-di-(9Z-octadecenoyl)-sn-glycero-3-phosphate + CoA [RHEA:37131]
  1-heptadecanoyl-sn-glycero-3-phosphate + (9Z)-octadecenoyl-CoA = 1-heptadecanoyl-2-(9Z)-octadecenoyl-sn-glycero-3-phosphate + CoA [RHEA:37151]
  nonadecanoyl-CoA + 1-(9Z-octadecenoyl)-sn-glycero-3-phosphate = 1-(9Z)-octadecenoyl-2-nonadecanoyl-sn-glycero-3-phosphate + CoA [RHEA:37595]
  1-O-octadecyl-sn-glycero-3-phosphocholine + (5Z,8Z,11Z,14Z)-eicosatetraenoyl-CoA = 1-O-octadecyl-2-(5Z,8Z,11Z,14Z)-eicosatetraenoyl-sn-glycero-3-phosphocholine + CoA [RHEA:37747]
  1-O-octadecyl-sn-glycero-3-phosphocholine + acetyl-CoA = 1-O-octadecyl-2-acetyl-sn-glycero-3-phosphocholine + CoA [RHEA:37699]
  1-(9Z-octadecenoyl)-sn-glycero-3-phosphate + (9Z,12Z)-octadecadienoyl-CoA = 1-(9Z)-octadecenoyl-2-(9Z,12Z)-octadecadienoyl-sn-glycero-3-phosphate + CoA [RHEA:37159]
  1-(9Z-octadecenoyl)-sn-glycero-3-phosphate + hexadecanoyl-CoA = 1-(9Z)-octadecenoyl-2-hexadecanoyl-sn-glycero-3-phosphate + CoA [RHEA:37143]
  heptadecanoyl-CoA + 1-(9Z-octadecenoyl)-sn-glycero-3-phosphate = 1-(9Z)-octadecenoyl-2-heptadecanoyl-sn-glycero-3-phosphate + CoA [RHEA:37155]
  1-(9Z-octadecenoyl)-sn-glycero-3-phosphate + tetradecanoyl-CoA = 1-(9Z)-octadecenoyl-2-tetradecanoyl-sn-glycero-3-phosphate + CoA [RHEA:37171]
  1-octadecanoyl-sn-glycero-3-phosphate + (9Z)-octadecenoyl-CoA = 1-octadecanoyl-2-(9Z-octadecenoyl)-sn-glycero-3-phosphate + CoA [RHEA:37163]
  a 1-O-(1Z-alkenyl)-sn-glycero-3-phosphocholine + acetyl-CoA = 1-O-(1Z)-alkenyl-2-acetyl-sn-glycero-3-phosphocholine + CoA [RHEA:37711]
  pentadecanoyl-CoA + 1-(9Z-octadecenoyl)-sn-glycero-3-phosphate = 1-(9Z)-octadecenoyl-2-pentadecanoyl-sn-glycero-3-phosphate + CoA [RHEA:37175]
  1-octadecanoyl-sn-glycero-3-phosphocholine + acetyl-CoA = 1-octadecanoyl-2-acetyl-sn-glycero-3-phosphocholine + CoA [RHEA:37707]
Member: phosphatidate phosphatase (EC 3.1.3.4); diacylglycerol diphosphate phosphatase (EC 3.6.1.75). Genes: PLPP5 (A0A6P3QVS0)
  a 1,2-diacyl-sn-glycero-3-phosphate + H2O = a 1,2-diacyl-sn-glycerol + phosphate [RHEA:27429]
  a 1,2-diacyl-sn-glycerol 3-diphosphate + H2O = a 1,2-diacyl-sn-glycero-3-phosphate + phosphate + H(+) [RHEA:27449]
  1-(9Z-octadecenoyl)-sn-glycero-3-phosphate + H2O = 1-(9Z-octadecenoyl)-sn-glycerol + phosphate [RHEA:39835]
  1,2-dioctanoyl-sn-glycero-3-phosphate + H2O = 1,2-dioctanoyl-sn-glycerol + phosphate [RHEA:42860]
  1,2-dioctanoyl-sn-glycero-3-diphosphate + H2O = 1,2-dioctanoyl-sn-glycero-3-phosphate + phosphate + H(+) [RHEA:42856]
Member: phosphatidate phosphatase (EC 3.1.3.4); diacylglycerol diphosphate phosphatase (EC 3.6.1.75); 2-lysophosphatidate phosphatase (EC 3.1.3.106). Genes: PLPP1 (A0A6P3RC75)
  a 1,2-diacyl-sn-glycero-3-phosphate + H2O = a 1,2-diacyl-sn-glycerol + phosphate [RHEA:27429]
  1,2-dihexadecanoyl-sn-glycero-3-phosphate + H2O = 1,2-dihexadecanoyl-sn-glycerol + phosphate [RHEA:43236]
  an N-acylsphing-4-enine 1-phosphate + H2O = an N-acylsphing-4-enine + phosphate [RHEA:33743]
  (9Z)-octadecenoyl-sn-glycero-3-phosphate + H2O = (9Z-octadecenoyl)-glycerol + phosphate [RHEA:50884]
  a monoacyl-sn-glycero-3-phosphate + H2O = a monoacylglycerol + phosphate [RHEA:46736]
  N-(octanoyl)-sphing-4-enine-1-phosphate + H2O = N-octanoylsphing-4-enine + phosphate [RHEA:62040]
  sphing-4-enine 1-phosphate + H2O = sphing-4-enine + phosphate [RHEA:27518]
  N-(9Z-octadecenoyl)-ethanolamine phosphate + H2O = N-(9Z-octadecenoyl) ethanolamine + phosphate [RHEA:62160]
  1,2-di-(9Z-octadecenoyl)-sn-glycero-3-phosphate + H2O = 1,2-di-(9Z-octadecenoyl)-sn-glycerol + phosphate [RHEA:43244]
  a 1,2-diacyl-sn-glycerol 3-diphosphate + H2O = a 1,2-diacyl-sn-glycero-3-phosphate + phosphate + H(+) [RHEA:27449]
  1-(9Z-octadecenoyl)-sn-glycero-3-phosphate + H2O = 1-(9Z-octadecenoyl)-sn-glycerol + phosphate [RHEA:39835]
  1-hexadecanoyl-2-(9Z-octadecenoyl)-sn-glycero-3-phosphate + H2O = 1-hexadecanoyl-2-(9Z-octadecenoyl)-sn-glycerol + phosphate [RHEA:41255]
  a 1-acyl-sn-glycero-3-phosphate + H2O = a 1-acyl-sn-glycerol + phosphate [RHEA:33155]
Member: phosphatidate phosphatase (EC 3.1.3.4); diacylglycerol diphosphate phosphatase (EC 3.6.1.75); 2-lysophosphatidate phosphatase (EC 3.1.3.106). Genes: PLPP1 (A0A6P3RKJ7)
  a 1,2-diacyl-sn-glycero-3-phosphate + H2O = a 1,2-diacyl-sn-glycerol + phosphate [RHEA:27429]
  a monoacyl-sn-glycero-3-phosphate + H2O = a monoacylglycerol + phosphate [RHEA:46736]
  an N-acylsphing-4-enine 1-phosphate + H2O = an N-acylsphing-4-enine + phosphate [RHEA:33743]
  (9Z)-octadecenoyl-sn-glycero-3-phosphate + H2O = (9Z-octadecenoyl)-glycerol + phosphate [RHEA:50884]
  N-(octanoyl)-sphing-4-enine-1-phosphate + H2O = N-octanoylsphing-4-enine + phosphate [RHEA:62040]
  sphing-4-enine 1-phosphate + H2O = sphing-4-enine + phosphate [RHEA:27518]
  1,2-dihexadecanoyl-sn-glycero-3-phosphate + H2O = 1,2-dihexadecanoyl-sn-glycerol + phosphate [RHEA:43236]
  1,2-di-(9Z-octadecenoyl)-sn-glycero-3-phosphate + H2O = 1,2-di-(9Z-octadecenoyl)-sn-glycerol + phosphate [RHEA:43244]
  N-(9Z-octadecenoyl)-ethanolamine phosphate + H2O = N-(9Z-octadecenoyl) ethanolamine + phosphate [RHEA:62160]
  a 1,2-diacyl-sn-glycerol 3-diphosphate + H2O = a 1,2-diacyl-sn-glycero-3-phosphate + phosphate + H(+) [RHEA:27449]
  1-(9Z-octadecenoyl)-sn-glycero-3-phosphate + H2O = 1-(9Z-octadecenoyl)-sn-glycerol + phosphate [RHEA:39835]
  a 1-acyl-sn-glycero-3-phosphate + H2O = a 1-acyl-sn-glycerol + phosphate [RHEA:33155]
  1-hexadecanoyl-2-(9Z-octadecenoyl)-sn-glycero-3-phosphate + H2O = 1-hexadecanoyl-2-(9Z-octadecenoyl)-sn-glycerol + phosphate [RHEA:41255]
Other members. Genes: LOC105289159 (A0A6P3PYP3), PLPP4 (A0A6P3Q3S0), PLPP5 (A0A6P3RA59), LPCAT1 (A0A6P6BKB2)
